One subsystem of 9685 (GEMsforTrophicLevels), a genome-scale metabolic model of Felis catus: 8 reactions and 9 genes.

- (13Z)-eicosenoyl-CoA + O2 => H2O2 + trans,cis-2,13-eicosadienoyl-CoA in the peroxisome. HMR_3356 (EC 1.3.3.6), encoded by ENSFCAG00000005765 or ENSFCAG00000015294.
- H2O + trans,cis-2,13-eicosadienoyl-CoA => 3(S)-hydroxy-13-cis-eicosenoyl-CoA in the peroxisome. HMR_3357 (EC 4.2.1.17), encoded by ENSFCAG00000007134 and ENSFCAG00000007685 and ENSFCAG00000012171 and ENSFCAG00000014933.
- 3(S)-hydroxy-13-cis-eicosenoyl-CoA + NAD+ => 3-oxo-13-cis-eicosenoyl-CoA + H+ + NADH in the peroxisome. HMR_3358 (EC 1.1.1.35, 1.1.1.211), encoded by ENSFCAG00000007134 and ENSFCAG00000008425 and ENSFCAG00000012872.
- 3-oxo-13-cis-eicosenoyl-CoA + CoA => acetyl-CoA + cis-vaccenoyl-CoA in the peroxisome. HMR_3359 (EC 2.3.1.16), encoded by ENSFCAG00000009880 and ENSFCAG00000012872.
- cis-vaccenoyl-CoA + O2 => H2O2 + trans,cis-octadeca-2,11-dienoyl-CoA in the peroxisome. HMR_3360 (EC 1.3.3.6), encoded by ENSFCAG00000005765 or ENSFCAG00000015294.
- H2O + trans,cis-octadeca-2,11-dienoyl-CoA => (S)-3-hydroxy-11-cis-octadecenoyl-CoA in the peroxisome. HMR_3361 (EC 4.2.1.17), encoded by ENSFCAG00000007134 and ENSFCAG00000007685 and ENSFCAG00000012171 and ENSFCAG00000014933.
- (S)-3-hydroxy-11-cis-octadecenoyl-CoA + NAD+ => 3-oxo-11-cis-octadecenoyl-CoA + H+ + NADH in the peroxisome. HMR_3362 (EC 1.1.1.35, 1.1.1.211), encoded by ENSFCAG00000007134 and ENSFCAG00000008425 and ENSFCAG00000012872.
- 3-oxo-11-cis-octadecenoyl-CoA + CoA => acetyl-CoA + palmitoleoyl-CoA in the peroxisome. HMR_3363 (EC 2.3.1.16), encoded by ENSFCAG00000009880 and ENSFCAG00000012872.

Subsystem: Beta oxidation of unsaturated fatty acids (n-7) (peroxisomal)